3-deoxy-D-manno-octulosonate biosynthesis in Flammeovirga pacifica

Class: Carbohydrate biosynthesis. Proteins placed by automatic annotation (unreviewed entries).

Sub-pathway: 3-deoxy-D-manno-octulosonate from D-ribulose 5-phosphate
Step 2 of 3: 3-deoxy-8-phosphooctulonate synthase (EC 2.5.1.55). Genes: NH26_17220 (A0A1S1Z407)
  D-arabinose 5-phosphate + phosphoenolpyruvate + H2O = 3-deoxy-alpha-D-manno-2-octulosonate-8-phosphate + phosphate [RHEA:14053]
